One subsystem of Minicystis-rosea (paromita98/RECONSTRUCTION-OF-GENOME-SCALE-METABOLIC-MODEL), a genome-scale metabolic model of Minicystis rosea: 44 reactions and 8 genes.

reaction | equation | compartment | EC | gene rule | PMID
Butanoate:CoA ligase (AMP-forming) | ATP + CoA + Butyrate -> H+ + AMP + PPi + Butyryl-CoA | cytosol | 6.2.1.3 | NZ_CP016211_1_3178765_3177107 or NZ_CP016211_1_8035428_8036978 | -
Palmitate:CoA ligase (AMP-forming) | ATP + CoA + Palmitate -> H+ + AMP + PPi + Palmitoyl-CoA | cytosol | 6.2.1.3 | NZ_CP016211_1_3178765_3177107 or NZ_CP016211_1_8035428_8036978 | -
acyl-CoA oxidase (hexadecanoyl-CoA), peroxisomal | O2 + Palmitoyl-CoA -> H2O2 + (2E)-Hexadecenoyl-CoA | cytosol | 1.3.3.6 | NZ_CP016211_1_8252097_8253245 | -
4-Coumarate:CoA ligase (AMP-forming) | ATP + CoA + 4-Coumarate -> H+ + AMP + PPi + 4-Coumaroyl-CoA | cytosol | 6.2.1.12 | NZ_CP016211_1_5548395_5550164 | -
Caffeate:CoA ligase (AMP-forming) | ATP + CoA + Caffeate -> H+ + AMP + PPi + Caffeoyl-CoA | cytosol | 6.2.1.12 | NZ_CP016211_1_5548395_5550164 | -
Ferulate:CoA ligase (AMP-forming) | ATP + CoA + Ferulate -> H+ + AMP + PPi + Feruloyl-CoA | cytosol | 6.2.1.12 | NZ_CP016211_1_13304001_13305551 or NZ_CP016211_1_4373717_4372296 or NZ_CP016211_1_5282136_5280625 or NZ_CP016211_1_5548395_5550164 or NZ_CP016211_1_8035431_8036960 | -
Sinapate:CoA ligase (AMP-forming) | ATP + CoA + Sinapate -> H+ + AMP + PPi + Sinapoyl-CoA | cytosol | 6.2.1.12 | NZ_CP016211_1_5548395_5550164 | -
trans-Cinnamate:CoA ligase (AMP-forming) | ATP + CoA + (E)-Cinnamate -> H+ + AMP + PPi + Cinnamoyl-CoA | cytosol | 6.2.1.12 | NZ_CP016211_1_5548395_5550164 | -
4-coumarate:CoA ligase (AMP-forming) | ATP + CoA + 5-Hydroxyferulate -> AMP + PPi + 5-Hydroxyferuloyl-CoA | cytosol | 6.2.1.12 | NZ_CP016211_1_5548395_5550164 | -
FACOAL140(ISO) | ATP + CoA + fa1 -> AMP + PPi + fa1coa | cytosol | 6.2.1.3 | NZ_CP016211_1_3178765_3177107 or NZ_CP016211_1_8035428_8036978 | -
FACOAL150(anteiso) | ATP + CoA + fa4 -> AMP + PPi + fa4coa | cytosol | 6.2.1.3 | NZ_CP016211_1_3178765_3177107 or NZ_CP016211_1_8035428_8036978 | -
FACOAL150(ISO) | ATP + CoA + fa3 -> AMP + PPi + fa3coa | cytosol | 6.2.1.3 | NZ_CP016211_1_3178765_3177107 or NZ_CP016211_1_8035428_8036978 | -
FACOAL160(ISO) | ATP + CoA + fa6 -> AMP + PPi + fa6coa | cytosol | 6.2.1.3 | NZ_CP016211_1_3178765_3177107 or NZ_CP016211_1_8035428_8036978 | -
FACOAL170(anteiso) | ATP + CoA + fa12 -> AMP + PPi + fa12coa | cytosol | 6.2.1.3 | NZ_CP016211_1_3178765_3177107 or NZ_CP016211_1_8035428_8036978 | -
FACOAL170(ISO) | ATP + CoA + fa11 -> AMP + PPi + fa11coa | cytosol | 6.2.1.3 | NZ_CP016211_1_3178765_3177107 or NZ_CP016211_1_8035428_8036978 | -
acyl-coenzyme A ligase | ATP + CoA + Myristic acid -> H+ + AMP + PPi + Myristoyl-CoA | cytosol | 6.2.1.3 | NZ_CP016211_1_3178765_3177107 or NZ_CP016211_1_8035428_8036978 | -
acyl-CoA oxidase | O2 + Myristoyl-CoA -> H2O2 + (2E)-Tetradecenoyl-CoA | cytosol | 1.3.3.6 | NZ_CP016211_1_8252097_8253245 | -
fatty-acid-CoA ligase (decanoate transport via vectoral Co-A coupling) | ATP [cytosol] + CoA [cytosol] + H+ [extracellular space] + Decanoate [extracellular space] -> 2 H+ [cytosol] + AMP [cytosol] + PPi [cytosol] + Decanoyl-CoA [cytosol] | several | 6.2.1.3 | NZ_CP016211_1_3178765_3177107 or NZ_CP016211_1_8035428_8036978 | -
acyl-CoA oxidase (decanoyl-CoA), peroxisomal | O2 + Decanoyl-CoA -> H2O2 + (2E)-Decenoyl-CoA | cytosol | 1.3.3.6 | NZ_CP016211_1_8252097_8253245 | -
fatty-acid-CoA ligase (dodecanoate transport via vectoral Co-A coupling) | ATP [cytosol] + CoA [cytosol] + H+ [extracellular space] + ddca [extracellular space] -> 2 H+ [cytosol] + AMP [cytosol] + PPi [cytosol] + Lauroyl-CoA [cytosol] | several | 6.2.1.3 | NZ_CP016211_1_3178765_3177107 or NZ_CP016211_1_8035428_8036978 | -
acyl-CoA oxidase (dodecanoyl-CoA), peroxisomal | O2 + Lauroyl-CoA -> H2O2 + (2E)-Dodecenoyl-CoA | cytosol | 1.3.3.6 | NZ_CP016211_1_8252097_8253245 | -
fatty-acid-CoA ligase (tetradecanoate transport via vectoral Co-A coupling) | ATP [cytosol] + CoA [cytosol] + H+ [extracellular space] + Myristic acid [extracellular space] -> 2 H+ [cytosol] + AMP [cytosol] + PPi [cytosol] + Myristoyl-CoA [cytosol] | several | 6.2.1.3 | NZ_CP016211_1_3178765_3177107 or NZ_CP016211_1_8035428_8036978 | -
fatty-acid-CoA ligase (tetradecenoate transport via vectoral Co-A coupling) | ATP [cytosol] + CoA [cytosol] + H+ [extracellular space] + tetradecenoate [extracellular space] -> H+ [cytosol] + AMP [cytosol] + PPi [cytosol] + Tetradecenoyl-CoA [cytosol] | several | 6.2.1.3 | NZ_CP016211_1_3178765_3177107 or NZ_CP016211_1_8035428_8036978 | -
fatty-acid-CoA ligase (hexadecanoate transport via vectoral Co-A coupling) | ATP [cytosol] + CoA [cytosol] + H+ [extracellular space] + Palmitate [extracellular space] -> 2 H+ [cytosol] + AMP [cytosol] + PPi [cytosol] + Palmitoyl-CoA [cytosol] | several | 6.2.1.3 | NZ_CP016211_1_3178765_3177107 or NZ_CP016211_1_8035428_8036978 | -
fatty-acid-CoA ligase (hexadecenoate transport via vectoral Co-A coupling) | ATP [cytosol] + CoA [cytosol] + H+ [extracellular space] + hexadecenoate [extracellular space] -> H+ [cytosol] + AMP [cytosol] + PPi [cytosol] + Hexadecenoyl-CoA [cytosol] | several | 6.2.1.3 | NZ_CP016211_1_3178765_3177107 or NZ_CP016211_1_8035428_8036978 | -
fatty-acid-CoA ligase (octadecanoate transport via vectoral Co-A coupling) | ATP [cytosol] + CoA [cytosol] + H+ [extracellular space] + ocdca [extracellular space] -> 2 H+ [cytosol] + AMP [cytosol] + PPi [cytosol] + strcoa [cytosol] | several | 6.2.1.3 | NZ_CP016211_1_3178765_3177107 or NZ_CP016211_1_8035428_8036978 | -
acyl-CoA oxidase (octadecanoyl-CoA), peroxisomal | H+ + O2 + strcoa -> H2O2 + (2E)-Octadecenoyl-CoA | cytosol | 1.3.3.6 | NZ_CP016211_1_8252097_8253245 | -
fatty-acid-CoA ligase (octadecenoate transport via vectoral Co-A coupling) | ATP [cytosol] + CoA [cytosol] + H+ [extracellular space] + octadecenoate [extracellular space] -> H+ [cytosol] + AMP [cytosol] + PPi [cytosol] + Octadecenoyl-CoA [cytosol] | several | 6.2.1.3 | NZ_CP016211_1_3178765_3177107 or NZ_CP016211_1_8035428_8036978 | -
fatty-acid-CoA ligase (hexanoate transport via vectoral Co-A coupling) | ATP [cytosol] + CoA [cytosol] + H+ [extracellular space] + Hexanoate [extracellular space] -> 2 H+ [cytosol] + AMP [cytosol] + PPi [cytosol] + Hexanoyl-CoA [cytosol] | several | 6.2.1.3 | NZ_CP016211_1_3178765_3177107 or NZ_CP016211_1_8035428_8036978 | -
fatty-acid-CoA ligase (octanoate transport via vectoral Co-A coupling) | ATP [cytosol] + CoA [cytosol] + H+ [extracellular space] + octanoate [extracellular space] -> 2 H+ [cytosol] + AMP [cytosol] + PPi [cytosol] + Octanoyl-CoA [cytosol] | several | 6.2.1.3 | NZ_CP016211_1_3178765_3177107 or NZ_CP016211_1_8035428_8036978 | -
octanoyl-CoA ligase | ATP + CoA + octanoate -> H+ + AMP + PPi + Octanoyl-CoA | cytosol | 6.2.1.3 | NZ_CP016211_1_3178765_3177107 or NZ_CP016211_1_8035428_8036978 | -
fatty-acid--CoA ligase (octadecynoate) | ATP + CoA + octadecynoate -> AMP + PPi + Octadecynoyl-CoA | cytosol | 6.2.1.3 | NZ_CP016211_1_3178765_3177107 or NZ_CP016211_1_8035428_8036978 | -
acyl-coenzyme A ligase | ATP + CoA + ocdca -> H+ + AMP + PPi + strcoa | cytosol | 6.2.1.3 | NZ_CP016211_1_3178765_3177107 or NZ_CP016211_1_8035428_8036978 | -
acyl-coenzyme A ligase | ATP + CoA + ddca -> H+ + AMP + PPi + Lauroyl-CoA | cytosol | 6.2.1.3 | NZ_CP016211_1_3178765_3177107 or NZ_CP016211_1_8035428_8036978 | -
fatty-acid--CoA ligase (decanoate), peroxisomal | ATP + CoA + Decanoate -> H+ + AMP + PPi + Decanoyl-CoA | cytosol | 6.2.1.3 | NZ_CP016211_1_3178765_3177107 or NZ_CP016211_1_8035428_8036978 | -
fatty-acid--CoA ligase (Iso-C16:1) | ATP + CoA + Fatty acid (Iso-C16:1) <-> H+ + AMP + PPi + Iso-C16:1 CoA | cytosol | 6.2.1.3 | NZ_CP016211_1_3178765_3177107 or NZ_CP016211_1_8035428_8036978 | -
fatty-acid--CoA ligase (anteiso-C17:1) | ATP + CoA + Fatty acid (Anteiso-C17:1) <-> H+ + AMP + PPi + Anteiso-C17:1 CoA | cytosol | 6.2.1.3 | NZ_CP016211_1_3178765_3177107 or NZ_CP016211_1_8035428_8036978 | -
fatty-acid--CoA ligase (Iso-C17:1) | ATP + CoA + Fatty acid (Iso-C17:1) <-> H+ + AMP + PPi + Iso-C17:1 CoA | cytosol | 6.2.1.3 | NZ_CP016211_1_3178765_3177107 or NZ_CP016211_1_8035428_8036978 | -
fatty-acid--CoA ligase (Iso-C14:0) | ATP + CoA + fa1 -> AMP + PPi + Iso-C14:0 CoA | cytosol | 6.2.1.3 | NZ_CP016211_1_3178765_3177107 or NZ_CP016211_1_8035428_8036978 | -
fatty-acid--CoA ligase (anteiso-C15:0) | ATP + CoA + fa4 -> AMP + PPi + Anteiso-C15:0 CoA | cytosol | 6.2.1.3 | NZ_CP016211_1_3178765_3177107 or NZ_CP016211_1_8035428_8036978 | -
fatty-acid--CoA ligase (Iso-C15:0) | ATP + CoA + fa3 -> AMP + PPi + Iso-C15:0 CoA | cytosol | 6.2.1.3 | NZ_CP016211_1_3178765_3177107 or NZ_CP016211_1_8035428_8036978 | -
fatty-acid--CoA ligase (Iso-C16:0) | ATP + CoA + fa6 -> AMP + PPi + Iso-C16:0 CoA | cytosol | 6.2.1.3 | NZ_CP016211_1_3178765_3177107 or NZ_CP016211_1_8035428_8036978 | -
fatty-acid--CoA ligase (Iso-C17:0) | ATP + CoA + fa11 -> AMP + PPi + Iso-C17:0 CoA | cytosol | 6.2.1.3 | NZ_CP016211_1_3178765_3177107 or NZ_CP016211_1_8035428_8036978 | -
acyl coa transferase (c18:1(c9)) | ATP + CoA + Oleate -> H+ + AMP + PPi + cis-octadec-9-enoyl-coa | cytosol | 6.2.1.3 | NZ_CP016211_1_3178765_3177107 or NZ_CP016211_1_8035428_8036978 | -

Genes: NZ_CP016211_1_3178765_3177107, NZ_CP016211_1_8035428_8036978, NZ_CP016211_1_5548395_5550164, NZ_CP016211_1_13304001_13305551, NZ_CP016211_1_4373717_4372296, NZ_CP016211_1_5282136_5280625, NZ_CP016211_1_8035431_8036960, NZ_CP016211_1_8252097_8253245

Subsystem: 6-gingerol analog biosynthesis (engineered)